adenosine ribonucleotides de novo biosynthesis

Organism: Linum usitatissimum
Source: FlaxCyc enzyme list, placed on PMN pathways by enzyme name (computationally predicted pathway/genome database)

Reactions in order:
1. L-aspartate + IMP + GTP => adenylosuccinate + phosphate + GDP + 2 H+ (EC 6.3.4.4; ADENYLOSUCCINATE-SYNTHASE-RXN)
   enzyme: adenylosuccinate synthetase, encoded by LUS10040512.G, LUS10042358.G, LUS10026310.G, LUS10011317.G
2. adenylosuccinate => AMP + fumarate (EC 4.3.2.2; AMPSYN-RXN)
   enzyme: adenylosuccinate lyase, encoded by LUS10040229.G, LUS10028260.G
3. ATP + AMP <=> 2 ADP (EC 2.7.4.3; ADENYL-KIN-RXN)
   enzyme: adenylate kinase, encoded by LUS10040358.G, LUS10019071.G, LUS10030296.G, LUS10022342.G, LUS10001984.G, LUS10003504.G, LUS10040792.G, LUS10016525.G, LUS10029915.G, LUS10029929.G, LUS10009228.G, LUS10023476.G, LUS10032057.G, LUS10036326.G, LUS10035224.G, LUS10016757.G, LUS10037995.G, LUS10009477.G, LUS10009478.G, LUS10022453.G

Genes (26): LUS10040512.G, LUS10042358.G, LUS10026310.G, LUS10011317.G, LUS10040229.G, LUS10028260.G, LUS10040358.G, LUS10019071.G, LUS10030296.G, LUS10022342.G, LUS10001984.G, LUS10003504.G, LUS10040792.G, LUS10016525.G, LUS10029915.G, LUS10029929.G, LUS10009228.G, LUS10023476.G, LUS10032057.G, LUS10036326.G, LUS10035224.G, LUS10016757.G, LUS10037995.G, LUS10009477.G, LUS10009478.G, LUS10022453.G

Identifier: PWY-7219
Pathway class: Purine Riboucleotide De Novo Biosynthesis
Part of: superpathway of purine nucleotides de novo biosynthesis I; superpathway of adenosine nucleotides de novo biosynthesis I
Linked pathways: IMP -> Inosine-5'-phosphate Biosynthesis; L-aspartate -> L-aspartate biosynthesis; ADP -> ATP biosynthesis -> adenosine deoxyribonucleotides de novo biosynthesis I
Evidence in the reference record: experimental

Summary (from the reference record of this pathway):
The first purine nucleotide that is synthesized de novo is IMP (IMP). IMP is converted to adenylo-succinate by the enzyme adenylosuccinate synthetase, and the later is converted to the first adenosine nucleotide, AMP (AMP), by the action of adenylosuccinate lyase. AMP is phosphorylated to ADP and subsequently to ATP. The first reaction is catalyzed by adenylate kinase. Reactions that convert ADP to ATP are numerous and found in multiple pathways, including fueling pathways such as anaerobic respiration, TCA-cycle based aerobic respiration, fermentation, and glycolysis. However, a major source for this conversion is the ATP synthase complex, which is membrane bound and utilizes the proton gradient across membranes to phosphorylate ADP. This is the reaction depicted in this pathway. ADP can also be converted to the deoxy form. In bacterial systems genetic studies indicate that the majority of de novo purine biosynthetic genes are unlinked but may act as a single unit of regulation controlled by the `purR' repressor protein [PMID 2404765].
